Organism: Arthrobacter wenxiniae. Proteins placed by automatic annotation (unreviewed entries).

Sub-pathway: D-glyceraldehyde 3-phosphate and acetaldehyde from 2-deoxy-alpha-D-ribose 1-phosphate
Step 2 of 2: deoxyribose-phosphate aldolase (EC 4.1.2.4). Genes: deoC (G6034_05515, A0A7Y7LXY3)
  2-deoxy-D-ribose 5-phosphate = D-glyceraldehyde 3-phosphate + acetaldehyde [RHEA:12821]

Pathway: 2-deoxy-D-ribose 1-phosphate degradation (carbohydrate degradation) in Arthrobacter wenxiniae.
